Organism: Bifidobacterium simiarum. Proteins placed by automatic annotation (unreviewed entries).

Other members. Genes: CSQ87_00705 (A0A2M9HGZ8)

Pathway: dTDP-L-rhamnose biosynthesis (carbohydrate biosynthesis) in Bifidobacterium simiarum.
